Organism: Microbacterium hydrocarbonoxydans. Proteins placed by automatic annotation (unreviewed entries).

Sub-pathway: L-kynurenine from L-tryptophan
Step 1 of 2: tryptophan 2,3-dioxygenase (EC 1.13.11.11). Genes: kynA (RS84_00689, A0A0M2HX98), kynA (SAMN04489807_0933, A0A1H4JPJ4)
  L-tryptophan + O2 = N-formyl-L-kynurenine [RHEA:24536]

Pathway: L-tryptophan degradation via kynurenine pathway (amino-acid degradation) in Microbacterium hydrocarbonoxydans.
